One subsystem of AGORA2 Staphylococcus succinus subsp casei DSM 15096, a genome-scale metabolic model of Staphylococcus succinus subsp casei DSM 15096, version 2.01: 9 reactions and 12 genes.

1. L-arabinitol:NADP oxidoreductase, EC 1.1.1.21
   L-arabinitol + NADP+ ⇌ L-arabinose + H+ + NADPH  (cytosol)
   Genes: CD110_RS05895 or CD110_RS04300 or CD110_RS10255 or CD110_RS06770

2. L-arabinose isomerase, EC 5.3.1.4
   L-arabinose ⇌ L-Ribulose  (cytosol)
   Genes: CD110_RS10785

3. glucuronate isomerase (D-glucuronate), EC 5.3.1.12
   D-glucuronate ⇌ D-Fructuronate  (cytosol)
   Genes: CD110_RS00265

4. Mannonate oxidoreductase, EC 1.1.1.57
   D-Mannonate + NAD+ ⇌ D-Fructuronate + H+ + NADH  (cytosol)
   Genes: CD110_RS00275

5. glucuronate isomerase (D-galacturonate), EC 5.3.1.12
   D-Galacturonate ⇌ D-Tagaturonate  (cytosol)
   Genes: CD110_RS00265

6. D-mannonate hydrolyase, EC 4.2.1.8
   D-Mannonate → 2-Dehydro-3-deoxy-D-gluconate + H2O  (cytosol)
   Genes: CD110_RS00270

7. 2-dehydro-3-deoxygluconokinase, EC 2.7.1.178, 2.7.1.45
   2-Dehydro-3-deoxy-D-gluconate + ATP → 2-Dehydro-3-deoxy-D-gluconate 6-phosphate + ADP + H+  (cytosol)
   Genes: CD110_RS00870 or CD110_RS00260

8. L-ribulose-phosphate 4-epimerase, EC 5.1.3.4
   L-Ribulose 5-phosphate ⇌ D-xylulose 5-phosphate(2-)  (cytosol)
   Genes: CD110_RS10790

9. xylose isomerase, EC 5.3.1.5
   aldehydo-D-xylose ⇌ D-xylulose  (cytosol)
   Genes: CD110_RS10770

Subsystem: Pentose and glucuronate interconversions